Protein translocation > chloroplast > thylakoid membrane SRP insertion system > membrane insertase (ALB3/ALB4)
Chara braunii, MapMan bin assignment (PLAZA 5.0)

Identifier: 23.1.7.5
Parent bin: Protein translocation > chloroplast > thylakoid membrane SRP insertion system

Genes assigned to this bin (1):
- CBR_g40498
